CTP biosynthesis via de novo pathway in Capsella rubella

Class: Pyrimidine metabolism. Proteins placed by automatic annotation (unreviewed entries).

Sub-pathway: CTP from UDP
Step 2 of 2: CTP synthase (glutamine hydrolyzing) (EC 6.3.4.2). Genes: CARUB_v10000612mg (R0GTT6), CARUB_v10004421mg (R0GVE3), CARUB_v10025550mg (R0HV35), CARUB_v10013294mg (R0I1E0), CARUB_v10008634mg (R0IBV7)
  UTP + L-glutamine + ATP + H2O = CTP + L-glutamate + ADP + phosphate + 2 H(+) [RHEA:26426]

Not placed at a step:
Other members. Genes: CARUB_v10014464mg (R0G742), CARUB_v10015256mg (R0I6J1)
